Riboflavin metabolism - Paradevosia tibetensis
KEGG pathway yti00740
Organism: Paradevosia tibetensis (Prokaryotes > Bacteria > Alphaproteobacteria > Paradevosia)
Derived from the reference map by orthology, which does not show that the pathway is active here.
Class: Metabolism > Metabolism of cofactors and vitamins

[Reactions]
* Riboflavin => FMN. ATP + Riboflavin <=> ADP + FMN (R00549, EC 2.7.1.26). Catalysed by riboflavin kinase: FNA67_04940; riboflavin kinase / FMN adenylyltransferase: FNA67_04755.
* FMN => FAD. ATP + FMN <=> Diphosphate + FAD (R00161, EC 2.7.7.2). Catalysed by riboflavin kinase / FMN adenylyltransferase: FNA67_04755.
* FMN => Reduced FMN. Reduced FMN + NADP+ <=> FMN + NADPH + H+ (R05706, EC 1.5.1.38). Catalysed by FMN reductase: msuE (FNA67_09155).

[Compounds on the reference map, across all species]
FAD; GTP; FMN; D-Ribulose 5-phosphate; Dimethylallyl diphosphate; Riboflavin; Ribitol; Reduced riboflavin; 5-Amino-6-(5'-phosphoribosylamino)uracil; 2,5-Diamino-6-(5-phospho-D-ribosylamino)pyrimidin-4(3H)-one; FADH2; Prenol; Lumichrome; Reduced FMN; Dimethylbenzimidazole; 6,7-Dimethyl-8-(D-ribityl)lumazine; 5-Amino-6-(5'-phospho-D-ribitylamino)uracil; 5-Amino-6-(1-D-ribitylamino)uracil; 7-Hydroxy-6-methyl-8-ribityllumazine; L-3,4-Dihydroxybutan-2-one 4-phosphate; 2-Amino-5-formylamino-6-(5-phospho-D-ribosylamino)pyrimidin-4(3H)-one; 2,5-Diamino-6-(5-phospho-D-ribitylamino)pyrimidin-4(3H)-one; Dimethylallyl phosphate; Prenylated FMNH2

[Related pathways]
* Pentose phosphate pathway; Pentose and glucuronate interconversions; Purine metabolism; Porphyrin metabolism; Terpenoid backbone biosynthesis
